EMBL GEMs Desulfurispirillum indicum S5: genome-scale metabolic model of Desulfurispirillum indicum S5
Built automatically with CarveMe from the RefSeq genome (Machado et al. 2018, PMID 30192979).

The model has 1318 reactions, 1009 metabolites and 622 genes. Metabolites by compartment: cytosol 737, periplasm 164, extracellular space 108.
The model file names no subsystems; reactions are grouped by the subsystem or pathway that their identifiers have in BiGG, VMH, KEGG or MetaCyc, so a group may be only a fragment of its pathway.

Subsystems (reactions, genes):
- Glycerophospholipid metabolism: 114, 15
- Cofactor and Prosthetic Group Biosynthesis: 111, 97
- Exchange and demand reactions: 107, 0
- Cell Envelope Biosynthesis: 97, 35
- Transport, Inner Membrane: 88, 33
- Nucleotide Salvage Pathway: 84, 49
- Transport, Outer Membrane Porin: 54, 2
- Membrane Lipid Metabolism: 47, 17
- Lipopolysaccharide Biosynthesis / Recycling: 46, 24
- Transport: 38, 34
- Alternate Carbon Metabolism: 36, 39
- Inorganic Ion Transport and Metabolism: 34, 26
- Arginine and proline metabolism: 27, 20
- Transport, Outer Membrane: 24, 11
- Murein Recycling: 23, 13
- Tyrosine, Tryptophan, and Phenylalanine Metabolism: 23, 26
- Transport, extracellular: 20, 16
- Purine and Pyrimidine Biosynthesis: 20, 20
- Valine, leucine, and isoleucine metabolism: 17, 14
- Glycolysis / Gluconeogenesis: 17, 19
- Methionine Metabolism: 15, 13
- Reactions with no subsystem: 15, 10
- Vitamins and Cofactor Biosynthesis: 12, 11
- Threonine and Lysine Metabolism: 12, 15
- Oxidative Phosphorylation: 12, 17
- Murein Biosynthesis: 12, 4
- Amino Acid Metabolism: 11, 9
- Cysteine Metabolism: 10, 14
- Histidine metabolism: 10, 11
- Folate Metabolism: 9, 5
- Citric Acid Cycle: 8, 9
- Nitrogen metabolism: 8, 12
- Energy Metabolism: 7, 12
- Glycine and Serine Metabolism: 7, 7
- Pentose phosphate pathway: 7, 5
- Lipids: 6, 4
- Pyruvate metabolism: 6, 5
- Lysine metabolism: 6, 2
- Glutamate metabolism: 6, 9
- Amino acids and related molecules: 6, 6
- Valine, leucine and isoleucine degradation: 5, 2
- NAD Metabolism: 5, 3
- Nucleotide Metabolism: 4, 4
- Alanine and Aspartate Metabolism: 4, 4
- Aromatic Compound degradation: 4, 1
- Glyoxylate Metabolism: 4, 1
- Anaplerotic Reactions: 4, 5
- Fatty Acid Degradation: 3, 3
- Riboflavin metabolism: 3, 3
- Nucleotides and nucleic acids: 3, 4
- Pyrimidine metabolism: 3, 2
- Fatty acid activation: 3, 2
- Central Metabolism: 3, 5
- Methylglyoxal Metabolism: 3, 3
- TCA cycle: 3, 3
- Nucleotides: 2, 3
- Coenzymes and prosthetic groups: 2, 2
- Glycerolipid Synthesis: 2, 1
- Purine metabolism: 2, 0
- Fatty Acid Metabolism: 2, 0
- Fructose and mannose metabolism: 2, 1
- Respiratory chain: 2, 6
- Biomass and maintenance functions: 2, 3
- Gluconeogenesis: 2, 0
- Respiration: 2, 2
- Glycine, serine, alanine, and threonine metabolism: 2, 1
- Aminosugars metabolism: 1, 0
- Pyruvate Met: 1, 1
- Thiamine metabolism: 1, 1
- IMP Biosynthesis: 1, 1
- Glycerolipid metabolism: 1, 1
- Tryptophan metabolism: 1, 0
- Phenylalanine, tyrosine and tryptophan biosynthesis: 1, 2
- Sulfur metabolism: 1, 1
- UTP/CTP de novo Synthesis: 1, 0
- Galactose metabolism: 1, 1
- Membrane Metabolism: 1, 0
- Glucan Metabolism: 1, 0
- Other Amino Acid Metabolism: 1, 0
- Nitrite metabolism: 1, 1
- Butanoate metabolism: 1, 2
- Tyrosine metabolism: 1, 1
- Channel-type facilitator: 1, 5
- Photosynthesis: 1, 1
- Other: 1, 0
- Nitrate Reduction Pathway: 1, 0
- Glutathione metabolism: 1, 1
- Folate biosynthesis: 1, 1
- Aromatic Acid Breakdown: 1, 0
- Propanoate metabolism: 1, 2
- Redox Metabolism: 1, 1
- Glycogen and sucrose metabolism: 1, 1
- Alanine, aspartate and glutamate metabolism: 1, 1
- SUCC transport: 1, 1
- Lipopolysaccharide biosynthesis: 1, 1
- Cofactor and Prosthetic Group Metabolism: 1, 3

Biomass reaction Biomass reaction: 0.000215957 10-Formyltetrahydrofolate + 0.497466 L-Alanine + 0.000215957 S-Adenosyl-L-methionine + 0.286451 L-Arginine + 0.233442 L-Asparagine + 0.233442 L-Aspartate + 52.4155 ATP + 0.00504062 Calcium + 0.00504062 Chloride + 0.000557809 Coenzyme A + 9.68419e-05 Co2+ + 0.129292 CTP + 0.000686609 Cu2+ + 0.0886878 L-Cysteine + 0.0253397 DATP + 0.0261638 DCTP + 0.0261638 DGTP + 0.0253397 DTTP + 0.000215957 Flavin adenine dinucleotide oxidized + 0.00650293 Fe2+ + 0.00756142 Fe3+ + 0.254849 L-Glutamine + 0.254849 L-Glutamate + 0.59329 Glycine + 0.208303 GTP + 47.0666 H2O + 0.0917461 L-Histidine + 0.281354 L-Isoleucine + 0.189029 Potassium + 0.436303 L-Leucine + 0.332324 L-Lysine + 0.148832 L-Methionine + 0.00840103 Magnesium + 0.000215957 5,10-Methylenetetrahydrofolate + 0.000669178 Mn2+ + 9.68419e-05 Menaquinol 8 + 0.00177318 Nicotinamide adenine dinucleotide + 0.000432883 Nicotinamide adenine dinucleotide phosphate + 0.179414 L-Phenylalanine + 0.214074 L-Proline + 0.000215957 Pyridoxal 5'-phosphate + 0.000215957 Riboflavin + 0.208977 L-Serine + 0.004201 Sulfate + 0.000215957 5,6,7,8-Tetrahydrofolate + 0.000215957 Thiamine diphosphate + 0.245675 L-Threonine + 0.0550478 L-Tryptophan + 0.133541 L-Tyrosine + 0.0968419 Undecaprenyl-diphospho-N-acetylmuramoyl-(N-acetylglucosamine)-L-ala-D-glu-meso-2,6-diaminopimeloyl-D-ala-D-ala + 0.139553 UTP + 0.409798 L-Valine + 0.000330231 Zinc => 52.2462 ADP + 52.2462 H+ + 52.242 Phosphate + 0.749462 Diphosphate